# Protein biosynthesis > ribosome biogenesis > small ribosomal subunit (SSU) > SSU processome > pre-40S ribosomal subunit nuclear export > export factor (Dim2)

Organism: Zoysia japonica ssp. nagirizaki
Source: MapMan bin assignment (PLAZA 5.0)

Genes assigned to this bin (1):
- Zjn_sc00040.1.g02140.1.sm.mkhc

Identifier: 17.1.3.2.2.2
Parent bin: Protein biosynthesis > ribosome biogenesis > small ribosomal subunit (SSU) > SSU processome > pre-40S ribosomal subunit nuclear export
